Thiamine diphosphate biosynthesis in Caulobacter mirabilis

Class: Cofactor biosynthesis. Proteins placed by automatic annotation (unreviewed entries).

Sub-pathway: thiamine phosphate from 4-amino-2-methyl-5-diphosphomethylpyrimidine and 4-methyl-5-(2-phosphoethyl)-thiazole
Step 1 of 1: thiamine phosphate synthase (EC 2.5.1.3). Genes: thiE (CSW64_02920, A0A2D2ATW6)
  2-[(2R,5Z)-2-carboxy-4-methylthiazol-5(2H)-ylidene]ethyl phosphate + 4-amino-2-methyl-5-(diphosphooxymethyl)pyrimidine + 2 H(+) = thiamine phosphate + CO2 + diphosphate [RHEA:47844]
  4-methyl-5-(2-phosphooxyethyl)-thiazole + 4-amino-2-methyl-5-(diphosphooxymethyl)pyrimidine + H(+) = thiamine phosphate + diphosphate [RHEA:22328]
  2-(2-carboxy-4-methylthiazol-5-yl)ethyl phosphate + 4-amino-2-methyl-5-(diphosphooxymethyl)pyrimidine + 2 H(+) = thiamine phosphate + CO2 + diphosphate [RHEA:47848]

Sub-pathway: thiamine diphosphate from thiamine phosphate
Step 1 of 1: thiamine-phosphate kinase (EC 2.7.4.16). Genes: thiL (CSW64_10325, A0A2D2AXP0)
  thiamine phosphate + ATP = thiamine diphosphate + ADP [RHEA:15913]

Not placed at a step:
Member: phosphomethylpyrimidine synthase (EC 4.1.99.17). Genes: thiC (CSW64_07555, A0A2D2AW99)
  5-amino-1-(5-phospho-beta-D-ribosyl)imidazole + S-adenosyl-L-methionine = 4-amino-2-methyl-5-(phosphooxymethyl)pyrimidine + CO + 5'-deoxyadenosine + formate + L-methionine + 3 H(+) [RHEA:24840]
Member: thiazole synthase (EC 2.8.1.10). Genes: thiG (CSW64_12605, A0A2D2AYZ1)
  [ThiS sulfur-carrier protein]-C-terminal-Gly-aminoethanethioate + 2-iminoacetate + 1-deoxy-D-xylulose 5-phosphate = [ThiS sulfur-carrier protein]-C-terminal Gly-Gly + 2-[(2R,5Z)-2-carboxy-4-methylthiazol-5(2H)-ylidene]ethyl phosphate + 2 H2O + H(+) [RHEA:26297]
Other members. Genes: thiD (CSW64_02675, A0A2D2ATQ5)
